# Bostr.0568s0236 targets

Organism: Boechera stricta
Source: PlantRegMap
Method: promoter motif matches that lie in conserved elements or pass the FunTFBS conservation filter

Targets with a functional binding site (FunTFBS) (17):
Bostr.10064s0006, Bostr.10273s0202, Bostr.12659s0005, Bostr.13175s0089, Bostr.20129s0163, Bostr.23794s0381, Bostr.25542s0165, Bostr.25570s0025, Bostr.26527s0003, Bostr.26527s0004, Bostr.26833s0817, Bostr.2902s0140, Bostr.2902s0141, Bostr.29268s0007, Bostr.7867s0486, Bostr.8819s0095, Bostr.9638s0113

Targets with a motif in a conserved element (126):
Bostr.0124s0129, Bostr.0124s0172, Bostr.0556s0177, Bostr.0556s0463, Bostr.0568s0239, Bostr.0568s0507, Bostr.0597s0078, Bostr.10199s0053, Bostr.10199s0054, Bostr.10273s0173, Bostr.10273s0178, Bostr.10273s0261, Bostr.1040s0059, Bostr.10689s0020, Bostr.10689s0041, Bostr.10689s0129, Bostr.11793s0032, Bostr.11793s0043, Bostr.12302s0054, Bostr.12659s0009, Bostr.12659s0113, Bostr.12659s0334, Bostr.12659s0405, Bostr.13083s0061, Bostr.13129s0074,
Bostr.13129s0171, Bostr.13129s0181, Bostr.13129s0230, Bostr.13129s0241, Bostr.13129s0404, Bostr.13129s0501, Bostr.13158s0174, Bostr.13158s0286, Bostr.13175s0099, Bostr.13671s0067, Bostr.13671s0068, Bostr.13671s0233, Bostr.13671s0298, Bostr.1460s0122, Bostr.1460s0123, Bostr.14866s0002, Bostr.17775s0020, Bostr.18351s0061, Bostr.18473s0097, Bostr.19046s0077, Bostr.20129s0507, Bostr.20505s0015, Bostr.20505s0037, Bostr.20903s0168, Bostr.22252s0108,
Bostr.22252s0175, Bostr.22252s0176, Bostr.23794s0406, Bostr.23794s0562, Bostr.24513s0030, Bostr.25219s0096, Bostr.25219s0238, Bostr.25219s0239, Bostr.25219s0240, Bostr.25219s0507, Bostr.25463s0012, Bostr.25463s0417, Bostr.25463s0418, Bostr.25542s0004, Bostr.25542s0005, Bostr.25570s0016, Bostr.2570s0261, Bostr.25993s0200, Bostr.25993s0271, Bostr.25993s0288, Bostr.25993s0357, Bostr.25993s0358, Bostr.2618s0020, Bostr.26527s0446, Bostr.26675s0129,
Bostr.26675s0202, Bostr.26675s0415, Bostr.26675s0416, Bostr.26959s0217, Bostr.27895s0035, Bostr.27991s0151, Bostr.28625s0100, Bostr.28625s0181, Bostr.28625s0289, Bostr.2902s0277, Bostr.29223s0010, Bostr.29223s0146, Bostr.2983s0206, Bostr.30057s0104, Bostr.30275s0124, Bostr.30275s0170, Bostr.30275s0314, Bostr.30275s0369, Bostr.30275s0385, Bostr.30275s0445, Bostr.30275s0477, Bostr.3279s0030, Bostr.3288s0022, Bostr.3359s0063, Bostr.3359s0084,
Bostr.3640s0013, Bostr.3751s0028, Bostr.3751s0029, Bostr.3751s0035, Bostr.3751s0036, Bostr.3877s0033, Bostr.3877s0052, Bostr.6251s0065, Bostr.6758s0013, Bostr.6864s0245, Bostr.7128s0047, Bostr.7128s0243, Bostr.7128s0442, Bostr.7128s0687, Bostr.7867s0495, Bostr.7867s0806, Bostr.7867s0830, Bostr.7867s0831, Bostr.7867s0974, Bostr.7867s1243, Bostr.7867s1362, Bostr.7867s1415, Bostr.7867s1568, Bostr.8111s0001, Bostr.8819s0047,
Bostr.9345s0051
